3-deoxy-D-manno-octulosonate biosynthesis in Pelagimonas phthalicica

Class: Carbohydrate biosynthesis. Proteins placed by automatic annotation (unreviewed entries).

Sub-pathway: 3-deoxy-D-manno-octulosonate from D-ribulose 5-phosphate
Step 2 of 3: 3-deoxy-8-phosphooctulonate synthase (EC 2.5.1.55). Genes: kdsA (TRP8649_00893, A0A238J7U1)
  D-arabinose 5-phosphate + phosphoenolpyruvate + H2O = 3-deoxy-alpha-D-manno-2-octulosonate-8-phosphate + phosphate [RHEA:14053]
